Prostaglandin biosynthesis in Leptocoma aspasia

Class: Lipid metabolism. Proteins placed by automatic annotation (unreviewed entries).

Member: prostaglandin-E synthase (EC 5.3.99.3). Genes: Ptges2 (LEPASP_R04657, A0A7L0VU91)
  prostaglandin H2 = prostaglandin E2 [RHEA:12893]
  prostaglandin H2 = (12S)-hydroxy-(5Z,8E,10E)-heptadecatrienoate + malonaldehyde [RHEA:48644]
Member. Genes: Ptgs1 (LEPASP_R00858, A0A7L0UY92), Ptgs2 (LEPASP_R01013, A0A7L0VJD6)
  (9Z,12Z)-octadecadienoate + AH2 + O2 = (13S)-hydroxy-(9Z,11E)-octadecadienoate + A + H2O [RHEA:75451]
  (9Z,12Z)-octadecadienoate + AH2 + O2 = (13R)-hydroxy-(9Z,11E)-octadecadienoate + A + H2O [RHEA:75455]
  (9Z,12Z)-octadecadienoate + AH2 + O2 = (9S)-hydroxy-(10E,12Z)-octadecadienoate + A + H2O [RHEA:75459]
  (9Z,12Z)-octadecadienoate + AH2 + O2 = (9R)-hydroxy-(10E,12Z)-octadecadienoate + A + H2O [RHEA:75447]
